Clusters of the STRING functional association network
Organism: Aspergillus nidulans FGSC A4

Mixed, incl. PIN domain, and Alpha/beta knot methyltransferases: ANIA_05875, ANIA_10865, ANIA_04226, ANIA_03938, ANIA_02759, ANIA_00796
Mixed, incl. Prenyltransferase activity, and Terpene synthase activity: ANIA_06162, ANIA_06129, ANIA_10481, ANIA_11231, ANIA_07711, ANIA_05760, ANIA_05600, ANIA_02002, ANIA_10096, ANIA_00579, ANIA_09484, ANIA_09314, ANIA_08878, ANIA_08419, ANIA_08143, ANIA_08012, ANIA_07235, ANIA_06810, cdc123, ANIA_06528, ANIA_06251, ANIA_05905, ANIA_04606, ANIA_04421, ANIA_04414, ANIA_03867, ANIA_03277, ANIA_03252, ANIA_02611, ANIA_02543, ANIA_02407, ANIA_01793, ANIA_01594, ANIA_01592, ANIA_01202, ANIA_00839, ANIA_00654
Mixed, incl. Terpenoid backbone biosynthesis, and Terpene synthase activity: ANIA_06162, ANIA_06129, ANIA_10481, ANIA_11231, ANIA_05760, ANIA_05600, ANIA_02002, ANIA_00579, ANIA_09484, ANIA_09314, ANIA_08878, ANIA_08419, ANIA_08143, ANIA_08012, ANIA_07235, ANIA_06810, ANIA_06528, ANIA_04606, ANIA_04421, ANIA_04414, ANIA_03867, ANIA_03277, ANIA_03252, ANIA_02611, ANIA_02407, ANIA_01793, ANIA_01594, ANIA_01592, ANIA_00839, ANIA_00654
Mixed, incl. Polyprenyl synthetase, and Synthesis of Dolichyl-phosphate: ANIA_06129, ANIA_10481, ANIA_05600, ANIA_00579, ANIA_09484, ANIA_09314, ANIA_08878, ANIA_08419, ANIA_08143, ANIA_08012, ANIA_07235, ANIA_06810, ANIA_04606, ANIA_04421, ANIA_04414, ANIA_03277, ANIA_03252, ANIA_02611, ANIA_02407, ANIA_01594, ANIA_01592, ANIA_00654
Polyprenyl synthetase, and Synthesis of Dolichyl-phosphate: ANIA_10481, ANIA_05600, ANIA_00579, ANIA_09314, ANIA_08878, ANIA_08419, ANIA_08143, ANIA_08012, ANIA_06810, ANIA_04414, ANIA_03277, ANIA_03252, ANIA_02407, ANIA_01594, ANIA_01592, ANIA_00654
Geranyltranstransferase activity, and Dehydrodolichyl diphosphate synthase complex: ANIA_05600, ANIA_00579, ANIA_08878, ANIA_08143, ANIA_08012, ANIA_04414, ANIA_03277, ANIA_01594, ANIA_01592, ANIA_00654
Geranyltranstransferase activity, and Isopentenyl diphosphate metabolic process: ANIA_00579, ANIA_08143, ANIA_08012, ANIA_04414, ANIA_00654
Peptide pheromone maturation: ANIA_06162, ANIA_11231, ANIA_02002, ANIA_06528, ANIA_03867
Phosphate bond hydrolysis by NUDT proteins, and Endopolyphosphatase activity: ANIA_07711, ANIA_10096, cdc123, ANIA_06251, ANIA_01202
Mixed, incl. Ubiquinol biosynthesis, and ABC1 atypical kinase-like domain: ANIA_10814, ANIA_03656, COQ6, ANIA_10511, COQ7, ANIA_04386, ANIA_04857, ANIA_10582, ANIA_10952, ANIA_06996, ANIA_08528, ANIA_10642, ANIA_05730, ANIA_10340, ANIA_11187, ANIA_01860, COQ3, ANIA_02405, ANIA_10084, ANIA_08969, ANIA_08756, ANIA_08733, ANIA_08592, ANIA_08378, ANIA_08167, ANIA_08142, ANIA_07767, ANIA_07418, ANIA_07415, ANIA_07343, ANIA_07318, ANIA_07251, ANIA_07164, ANIA_07085, ANIA_06871, ANIA_06582, ANIA_06572, ANIA_06470, ANIA_06189, ANIA_06130, ANIA_05063, ANIA_05044, coq4, ANIA_04593, ANIA_03738, ANIA_03717, ANIA_03633, ANIA_03536, ANIA_03303, pkfkE, ANIA_02075, COQ5, ANIA_01498, ANIA_01472, ANIA_01311
Mixed, incl. Ubiquinol biosynthesis, and ABC1 atypical kinase-like domain: COQ6, COQ7, ANIA_04386, ANIA_04857, ANIA_10582, ANIA_06996, ANIA_08528, ANIA_10642, ANIA_05730, ANIA_10340, ANIA_11187, ANIA_01860, COQ3, ANIA_02405, ANIA_10084, ANIA_08969, ANIA_08756, ANIA_08733, ANIA_08592, ANIA_08378, ANIA_08167, ANIA_08142, ANIA_07767, ANIA_07418, ANIA_07415, ANIA_07343, ANIA_07251, ANIA_07164, ANIA_07085, ANIA_06871, ANIA_06582, ANIA_06572, ANIA_06470, ANIA_06130, ANIA_05063, ANIA_05044, coq4, ANIA_04593, ANIA_03738, ANIA_03717, ANIA_03633, ANIA_03536, ANIA_03303, pkfkE, ANIA_02075, COQ5, ANIA_01472
Ubiquinol biosynthesis, and Ubiquinone metabolic process: COQ6, COQ7, ANIA_04386, ANIA_10582, ANIA_06996, ANIA_08528, ANIA_10642, ANIA_10340, ANIA_11187, ANIA_01860, COQ3, ANIA_02405, ANIA_10084, ANIA_08969, ANIA_08756, ANIA_08733, ANIA_08592, ANIA_08378, ANIA_08167, ANIA_08142, ANIA_07767, ANIA_07418, ANIA_07415, ANIA_07343, ANIA_07251, ANIA_07164, ANIA_07085, ANIA_06582, ANIA_06572, ANIA_06470, ANIA_06130, ANIA_05063, ANIA_05044, coq4, ANIA_03738, ANIA_03717, ANIA_03536, ANIA_03303, pkfkE, ANIA_02075, COQ5, ANIA_01472
Ubiquinone metabolic process, and Phenol hydroxylase, C-terminal dimerisation domain: COQ6, COQ7, ANIA_04386, ANIA_10582, ANIA_06996, ANIA_08528, ANIA_10642, ANIA_10340, ANIA_11187, ANIA_01860, COQ3, ANIA_02405, ANIA_10084, ANIA_08756, ANIA_08592, ANIA_08378, ANIA_08142, ANIA_07767, ANIA_07415, ANIA_07343, ANIA_07251, ANIA_07164, ANIA_07085, ANIA_06582, ANIA_06572, ANIA_06130, coq4, ANIA_03738, ANIA_03536, ANIA_03303, pkfkE, ANIA_02075, COQ5
Ubiquinone metabolic process, and Phenol hydroxylase, C-terminal dimerisation domain: COQ6, COQ7, ANIA_04386, ANIA_06996, ANIA_08528, ANIA_10642, ANIA_10340, ANIA_11187, ANIA_01860, COQ3, ANIA_02405, ANIA_08756, ANIA_08592, ANIA_08378, ANIA_08142, ANIA_07767, ANIA_07343, ANIA_07251, ANIA_07164, ANIA_07085, ANIA_06582, ANIA_06572, coq4, ANIA_03738, ANIA_03303, pkfkE, ANIA_02075, COQ5
Ubiquinone metabolic process, and Cinnamic acid metabolic process: COQ6, COQ7, ANIA_04386, ANIA_06996, ANIA_10642, ANIA_10340, ANIA_01860, COQ3, ANIA_02405, ANIA_08378, ANIA_08142, ANIA_07767, ANIA_07343, ANIA_07164, ANIA_07085, ANIA_06572, coq4, ANIA_03738, ANIA_03303, pkfkE, ANIA_02075, COQ5
Ubiquinone metabolic process: COQ6, COQ7, ANIA_04386, ANIA_06996, ANIA_10642, ANIA_10340, ANIA_01860, COQ3, ANIA_02405, ANIA_07343, ANIA_07085, ANIA_06572, coq4, ANIA_03738, ANIA_03303, COQ5
Mixed, incl. CURI complex, and Noc4p-Nop14p complex: ANIA_11162, ANIA_06265, ANIA_03455, ANIA_02147, ANIA_01434
Ubiquinone biosynthesis, and ubiquinone-6 metabolic process: COQ6, COQ7, ANIA_10340, ANIA_01860, COQ3, ANIA_06572, coq4, ANIA_03738, ANIA_03303, COQ5
Ubiquinone biosynthesis: COQ6, COQ7, COQ3, ANIA_03738, COQ5
Cinnamic acid metabolic process, and Prenyltransferase: ANIA_08378, ANIA_08142, ANIA_07767, ANIA_07164, pkfkE
Glycosyl hydrolases family 25, active site, and Malic acid transport protein: ANIA_08969, ANIA_08167, ANIA_06470, ANIA_03717, ANIA_01472
Mixed, incl. HIT-like superfamily, and Nit1/2, carbon-nitrogen hydrolase domain: ANIA_10814, ANIA_03656, ANIA_10511, ANIA_10952, ANIA_06189, ANIA_01498
Alpha/beta hydrolase fold-3, and N,N-dimethylaniline monooxygenase activity: ANIA_07812, ANIA_08537, ANIA_03139, ANIA_01877, ANIA_02602, ANIA_00027, ANIA_10070, ANIA_02944, stcI, ANIA_09330, ANIA_09282, ANIA_08660, ANIA_08522, ANIA_08242, ANIA_07817, ANIA_07793, ANIA_07228, ANIA_07063, ANIA_06683, ANIA_05565, ANIA_05501, ANIA_05421, ANIA_05400, ANIA_05283, ANIA_05260, ANIA_05054, ANIA_05036, ANIA_04833, ANIA_03560, ANIA_03510, ANIA_03488, ANIA_03191, ANIA_02890, ANIA_02800, ANIA_02787, ANIA_02708, ANIA_01998, ANIA_01872, ANIA_01572, ANIA_00666, ANIA_00563, ANIA_00313, ANIA_00025
Alpha/beta hydrolase fold-3, and Wax synthase: ANIA_07812, ANIA_03139, ANIA_02602, ANIA_10070, ANIA_02944, stcI, ANIA_09330, ANIA_08660, ANIA_08522, ANIA_08242, ANIA_07817, ANIA_05565, ANIA_05501, ANIA_05283, ANIA_05036, ANIA_04833, ANIA_03191, ANIA_02890, ANIA_02708, ANIA_01998, ANIA_01872, ANIA_01572, ANIA_00563, ANIA_00313
Alpha/beta hydrolase fold-3: ANIA_07812, ANIA_03139, ANIA_02602, stcI, ANIA_09330, ANIA_08522, ANIA_07817, ANIA_05565, ANIA_05501, ANIA_05036, ANIA_04833, ANIA_03191, ANIA_02890, ANIA_01998, ANIA_01872, ANIA_00563, ANIA_00313
Alpha/beta hydrolase fold-3: ANIA_02602, ANIA_09330, ANIA_08522, ANIA_05501, ANIA_05036, ANIA_04833, ANIA_03191, ANIA_02890, ANIA_01998, ANIA_01872, ANIA_00563, ANIA_00313
Alpha/beta hydrolase fold-3: ANIA_05036, ANIA_03191, ANIA_01872, ANIA_00563, ANIA_00313
N,N-dimethylaniline monooxygenase activity, and MAPEG family: ANIA_08537, ANIA_00027, ANIA_09282, ANIA_07793, ANIA_07228, ANIA_07063, ANIA_06683, ANIA_05421, ANIA_05400, ANIA_05260, ANIA_05054, ANIA_03560, ANIA_03510, ANIA_03488, ANIA_02800, ANIA_02787, ANIA_00666, ANIA_00025
Flavin monooxygenase-like, and L-lysine 6-monooxygenase/L-ornithine 5-monooxygenase: ANIA_08537, ANIA_09282, ANIA_07793, ANIA_07228, ANIA_06683, ANIA_05421, ANIA_05400, ANIA_05054, ANIA_03560, ANIA_03488, ANIA_02800, ANIA_02787
N,N-dimethylaniline monooxygenase activity: ANIA_05400, ANIA_05054, ANIA_03560, ANIA_03488, ANIA_02787
Mixed, incl. N,N-dimethylaniline monooxygenase activity, and Metallo-beta-lactamase superfamily: ANIA_03979, ANIA_04500, ANIA_11089, ANIA_02639, ANIA_00028, ANIA_00586, ANIA_01112, ANIA_10167, ANIA_08635, ANIA_08417, ANIA_08351, ANIA_07419, ANIA_05432, ANIA_05326, ANIA_03043, ANIA_02788, ANIA_02629
Mixed, incl. Asp/Glu/hydantoin racemase, and Pyridine nucleotide-disulphide oxidoreductase: ANIA_01112, ANIA_10167, ANIA_08635, ANIA_08417, ANIA_05326, ANIA_03043, ANIA_02629
Mixed, incl. ATPase inhibitor activity, and MAPEG family: ANIA_03979, ANIA_04500, ANIA_11089, ANIA_02639, ANIA_00586, ANIA_08351, ANIA_07419, ANIA_05432
Tryptophan catabolism, and Cell projection assembly: ANIA_10833, ANIA_11035, ANIA_07524, ANIA_10961, ANIA_10948, ANIA_07635, ANIA_10916, ANIA_03392, ANIA_01881, ANIA_02593, BNA1, ANIA_11223, ANIA_03382, ANIA_09305, asqB, asqC, asqG, ANIA_09161, ANIA_09159, ANIA_08897, ANIA_08521, ANIA_08470, ANIA_08349, ANIA_08199, ANIA_08131, ANIA_08005, ANIA_07684, ANIA_07382, ANIA_06750, ANIA_06518, ANIA_06018, bna5-1, ANIA_05616, ANIA_05507, ANIA_05310, bna4, ANIA_03569, ANIA_03235, ANIA_02193, ANIA_02114, ANIA_02081, ANIA_02038, ANIA_02033, ANIA_01898, bna5-2, ANIA_01821, ANIA_01786, ANIA_01271, ANIA_00530, ANIA_00070, ANIA_00069, ANIA_00050
Tryptophan catabolism, and Cell projection assembly: ANIA_10833, ANIA_11035, ANIA_07524, ANIA_10961, ANIA_10948, ANIA_07635, ANIA_10916, ANIA_03392, ANIA_01881, ANIA_02593, BNA1, ANIA_03382, asqB, asqC, asqG, ANIA_09161, ANIA_09159, ANIA_08521, ANIA_08470, ANIA_08349, ANIA_08199, ANIA_08131, ANIA_08005, ANIA_07684, ANIA_07382, ANIA_06750, ANIA_06518, ANIA_06018, bna5-1, ANIA_05616, ANIA_05507, ANIA_05310, bna4, ANIA_03569, ANIA_02114, ANIA_02081, ANIA_02033, ANIA_01898, bna5-2, ANIA_01821, ANIA_01786, ANIA_01271, ANIA_00530, ANIA_00070, ANIA_00069, ANIA_00050
Tryptophan catabolism: ANIA_10833, ANIA_11035, ANIA_10961, ANIA_10948, ANIA_07635, ANIA_10916, ANIA_03392, ANIA_01881, ANIA_02593, BNA1, ANIA_03382, ANIA_09161, ANIA_09159, ANIA_08521, ANIA_08470, ANIA_08349, ANIA_08199, ANIA_08131, ANIA_08005, ANIA_07684, ANIA_07382, ANIA_06750, ANIA_06518, ANIA_06018, bna5-1, ANIA_05616, ANIA_05507, ANIA_05310, bna4, ANIA_03569, ANIA_02114, ANIA_02033, ANIA_01898, bna5-2, ANIA_01821, ANIA_01786, ANIA_01271, ANIA_00530, ANIA_00070, ANIA_00069, ANIA_00050
Tryptophan catabolism: ANIA_10833, ANIA_11035, ANIA_10948, ANIA_10916, ANIA_01881, ANIA_02593, BNA1, ANIA_03382, ANIA_09161, ANIA_09159, ANIA_08521, ANIA_08470, ANIA_08349, ANIA_08199, ANIA_08131, ANIA_08005, ANIA_07684, ANIA_07382, ANIA_06518, ANIA_06018, bna5-1, ANIA_05616, ANIA_05507, ANIA_05310, bna4, ANIA_03569, ANIA_02114, ANIA_02033, ANIA_01898, bna5-2, ANIA_01821, ANIA_01786, ANIA_01271, ANIA_00530, ANIA_00050
Tryptophan catabolism: ANIA_11035, ANIA_10948, ANIA_10916, ANIA_01881, ANIA_02593, BNA1, ANIA_03382, ANIA_09159, ANIA_08521, ANIA_08470, ANIA_08349, ANIA_08199, ANIA_08131, ANIA_08005, ANIA_07684, ANIA_07382, ANIA_06018, bna5-1, ANIA_05616, ANIA_05507, bna4, ANIA_03569, ANIA_02114, ANIA_02033, bna5-2, ANIA_01821, ANIA_01786, ANIA_01271, ANIA_00530, ANIA_00050
Tryptophan catabolism: ANIA_11035, ANIA_10948, ANIA_10916, ANIA_01881, ANIA_02593, ANIA_03382, ANIA_08521, ANIA_08470, ANIA_08349, ANIA_08199, ANIA_08131, ANIA_07382, ANIA_06018, ANIA_01786, ANIA_00530
Tryptophan catabolism: ANIA_11035, ANIA_10948, ANIA_10916, ANIA_03382, ANIA_08521, ANIA_08470, ANIA_08349, ANIA_08131, ANIA_06018, ANIA_00530
